# Lipid metabolism > glycerolipid biosynthesis > phosphatidylethanolamine > mitochondrial phosphatidylserine decarboxylation pathway > phosphatidylserine-transfer-dependent route

Organism: Lupinus albus
Source: MapMan bin assignment (PLAZA 5.0)

Lipid metabolism > glycerolipid biosynthesis > phosphatidylethanolamine > mitochondrial phosphatidylserine decarboxylation pathway > phosphatidylserine-transfer-dependent route > UPS2-Mdm35 phospholipid transfer complex (2):
Lalb_Chr08g0244921, Lalb_Chr14g0372181

Identifier: 5.2.4.3.1
Parent bin: Lipid metabolism > glycerolipid biosynthesis > phosphatidylethanolamine > mitochondrial phosphatidylserine decarboxylation pathway
Child terms with annotated genes: Lipid metabolism > glycerolipid biosynthesis > phosphatidylethanolamine > mitochondrial phosphatidylserine decarboxylation pathway > phosphatidylserine-transfer-dependent route > UPS2-Mdm35 phospholipid transfer complex (2)
